# Biosynthesis of unsaturated fatty acids - Phaeoacremonium minimum
KEGG pathway tmn01040
Organism: Phaeoacremonium minimum (Eukaryotes > Fungi > Ascomycetes > Sordariomycetes)
Derived from the reference map by orthology, which does not show that the pathway is active here.
Class: Metabolism > Lipid metabolism

beta-Oxidation, peroxisome, VLCFA (module M00861, partly present)
Step 1: (6Z,9Z,12Z,15Z,18Z,21Z)-Tetracosahexaenoyl-CoA => (2E,6Z,9Z,12Z,15Z,18Z,21Z)-Tetracosaheptaenoyl-CoA. (6Z,9Z,12Z,15Z,18Z,21Z)-Tetracosahexaenoyl-CoA + Oxygen <=> (2E,6Z,9Z,12Z,15Z,18Z,21Z)-Tetracosaheptaenoyl-CoA + Hydrogen peroxide (R07934, EC 1.3.3.6). Catalysed by acyl-CoA oxidase: UCRPA7_3307.
Step 2: (2E,6Z,9Z,12Z,15Z,18Z,21Z)-Tetracosaheptaenoyl-CoA => (3R,6Z,9Z,12Z,15Z,18Z,21Z)-3-Hydroxytetracosahexaenoyl-CoA. Reaction R07935. No gene is listed for this step.
Step 3: (3R,6Z,9Z,12Z,15Z,18Z,21Z)-3-Hydroxytetracosahexaenoyl-CoA => (6Z,9Z,12Z,15Z,18Z,21Z)-3-Oxotetracosahexaenoyl-CoA. Reaction R07936. No gene is listed for this step.
Step 4: (6Z,9Z,12Z,15Z,18Z,21Z)-3-Oxotetracosahexaenoyl-CoA => (4Z,7Z,10Z,13Z,16Z,19Z)-Docosahexaenoyl-CoA. (4Z,7Z,10Z,13Z,16Z,19Z)-Docosahexaenoyl-CoA + Acetyl-CoA <=> CoA + (6Z,9Z,12Z,15Z,18Z,21Z)-3-Oxotetracosahexaenoyl-CoA (R07937, EC 2.3.1.16, 2.3.1.176). Catalysed by acetyl-CoA acyltransferase 1: UCRPA7_2713, UCRPA7_4347, UCRPA7_5273; sterol carrier protein 2: UCRPA7_6079, UCRPA7_834.
Step 5: New starting compound: (6Z,9Z,12Z,15Z,18Z)-Tetracosapentaenoyl-CoA => (2E,6Z,9Z,12Z,15Z,18Z)-Tetracosahexaenoyl-CoA. (6Z,9Z,12Z,15Z,18Z)-Tetracosapentaenoyl-CoA + Oxygen <=> (2E,6Z,9Z,12Z,15Z,18Z)-Tetracosahexaenoyl-CoA + Hydrogen peroxide (R07950, EC 1.3.3.6). Catalysed by acyl-CoA oxidase: UCRPA7_3307.
Step 6: (2E,6Z,9Z,12Z,15Z,18Z)-Tetracosahexaenoyl-CoA => (3R,6Z,9Z,12Z,15Z,18Z)-3-Hydroxytetracosapentaenoyl-CoA. Reaction R07951. No gene is listed for this step.
Step 7: (3R,6Z,9Z,12Z,15Z,18Z)-3-Hydroxytetracosapentaenoyl-CoA => (6Z,9Z,12Z,15Z,18Z)-3-Oxotetracosapentaenoyl-CoA. Reaction R07952. No gene is listed for this step.
Step 8: (6Z,9Z,12Z,15Z,18Z)-3-Oxotetracosapentaenoyl-CoA => (4Z,7Z,10Z,13Z,16Z)-Docosapentaenoyl-CoA. (4Z,7Z,10Z,13Z,16Z)-Docosapentaenoyl-CoA + Acetyl-CoA <=> CoA + (6Z,9Z,12Z,15Z,18Z)-3-Oxotetracosapentaenoyl-CoA (R07953, EC 2.3.1.16, 2.3.1.176). Catalysed by acetyl-CoA acyltransferase 1: UCRPA7_2713, UCRPA7_4347, UCRPA7_5273; sterol carrier protein 2: UCRPA7_6079, UCRPA7_834.

Further reactions
Palmitoyl-CoA => 3-Oxostearoyl-CoA + CO2 + CoA. Malonyl-CoA + Palmitoyl-CoA <=> 3-Oxostearoyl-CoA + CoA + CO2 (R07758, EC 2.3.1.199). Catalysed by fatty acid elongase 3: UCRPA7_3775, UCRPA7_4209, UCRPA7_5833.
3-Oxostearoyl-CoA + NADPH + H+ => NADP+ + 3-Hydroxyoctadecanoyl-CoA. 3-Oxostearoyl-CoA + NADPH + H+ <=> 3-Hydroxyoctadecanoyl-CoA + NADP+ (R07759, EC 1.1.1.330). Catalysed by 17beta-estradiol 17-dehydrogenase / very-long-chain 3-oxoacyl-CoA reductase: UCRPA7_1612, UCRPA7_52, UCRPA7_6615, UCRPA7_7788.
3-Hydroxyoctadecanoyl-CoA => (2E)-Octadecenoyl-CoA. 3-Hydroxyoctadecanoyl-CoA <=> (2E)-Octadecenoyl-CoA + H2O (R07760, EC 4.2.1.134). Catalysed by very-long-chain (3R)-3-hydroxyacyl-CoA dehydratase: UCRPA7_2257.
NADPH + H+ + (2E)-Octadecenoyl-CoA => Stearoyl-CoA. (2E)-Octadecenoyl-CoA + NADPH + H+ <=> Stearoyl-CoA + NADP+ (R07761, EC 1.3.1.93). Catalysed by very-long-chain enoyl-CoA reductase: UCRPA7_5124.
Stearoyl-CoA => Oleoyl-CoA. Stearoyl-CoA + 2 Ferrocytochrome b5 + Oxygen + 2 H+ <=> Oleoyl-CoA + 2 Ferricytochrome b5 + 2 H2O (R02222, EC 1.14.19.1). Catalysed by stearoyl-CoA desaturase (Delta-9 desaturase): UCRPA7_4275, UCRPA7_7963.
Links Oleoyl-CoA and Linoleoyl-CoA. Oleoyl-CoA + 2 Ferrocytochrome b5 + Oxygen + 2 H+ <=> Linoleoyl-CoA + 2 Ferricytochrome b5 + 2 H2O (R11043, EC 1.14.19.6). Catalysed by omega-6 fatty acid desaturase / acyl-lipid omega-6 desaturase (Delta-12 desaturase): UCRPA7_5047.
Links Linoleoyl-CoA and (9Z,12Z,15Z)-Octadecatrienoyl-CoA. Linoleoyl-CoA + 2 Ferrocytochrome b5 + Oxygen + 2 H+ <=> (9Z,12Z,15Z)-Octadecatrienoyl-CoA + 2 Ferricytochrome b5 + 2 H2O (R12205, EC 1.14.19.-). Catalysed by bifunctional Delta-12/omega-3 fatty acid desaturase: UCRPA7_3220.
Palmitoyl-CoA => Palmitoleoyl-CoA. Palmitoyl-CoA + 2 Ferrocytochrome b5 + Oxygen + 2 H+ <=> Palmitoleoyl-CoA + 2 Ferricytochrome b5 + 2 H2O (R12173, EC 1.14.19.1). Catalysed by stearoyl-CoA desaturase (Delta-9 desaturase): UCRPA7_4275, UCRPA7_7963.

Modules complete in this genome
Fatty acid elongation in endoplasmic reticulum (M00415)
